Transport, extracellular in Ehrlichia ruminantium str Welgevonden
Subsystem of EMBL GEMs Ehrlichia ruminantium str Welgevonden, a genome-scale metabolic model of Ehrlichia ruminantium str Welgevonden. It holds 19 reactions and 5 genes.
The model file names no subsystems; reactions are grouped by the subsystem or pathway that their identifiers have in BiGG, VMH, KEGG or MetaCyc, so a group may be only a fragment of its pathway.

reaction | equation | compartment | EC | gene rule | PMID
Acetaldehyde reversible transport | Acetaldehyde [extracellular space] ⇌ Acetaldehyde [cytosol] | several | - | none (spontaneous) | -
N-acetylneuraminate proton symport | N-Acetylneuraminate [extracellular space] + H+ [extracellular space] → N-Acetylneuraminate [cytosol] + H+ [cytosol] | several | - | WP_011154817.1 | -
L alanine reversible transport via proton symport | L-Alanine [extracellular space] + H+ [extracellular space] ⇌ L-Alanine [cytosol] + H+ [cytosol] | several | - | WP_011154995.1 | -
Alanine-Sodium symporter | L-Alanine [extracellular space] + Sodium [extracellular space] → L-Alanine [cytosol] + Sodium [cytosol] | several | - | WP_011154995.1 | -
CO2 transporter via diffusion | CO2 [extracellular space] ⇌ CO2 [cytosol] | several | - | none (spontaneous) | -
D glucosamine 6 phosphate reversible uniport | D-Glucosamine 6-phosphate [extracellular space] ⇌ D-Glucosamine 6-phosphate [cytosol] | several | - | - | -
Glycolate transport via proton symport, reversible | Glycolate [extracellular space] + H+ [extracellular space] ⇌ Glycolate [cytosol] + H+ [cytosol] | several | - | - | -
Glycine reversible transport via proton symport | Glycine [extracellular space] + H+ [extracellular space] ⇌ Glycine [cytosol] + H+ [cytosol] | several | - | WP_011154995.1 | -
H2O transport via diffusion | H2O [extracellular space] ⇌ H2O [cytosol] | several | - | none (spontaneous) | -
H2St | Hydrogen sulfide [extracellular space] ⇌ Hydrogen sulfide [cytosol] | several | - | none (spontaneous) | -
Potassium reversible transport  via proton symport | H+ [extracellular space] + Potassium [extracellular space] → H+ [cytosol] + Potassium [cytosol] | several | - | WP_011154779.1 or WP_011155520.1 | -
L methionine reversible transport via proton symport | H+ [extracellular space] + L-Methionine [extracellular space] ⇌ H+ [cytosol] + L-Methionine [cytosol] | several | - | - | -
Sodium proton antiporter  HNA is 11 | Sodium [cytosol] + H+ [extracellular space] → H+ [cytosol] + Sodium [extracellular space] | several | - | WP_011155349.1 | -
Ammonia reversible transport | Ammonium [extracellular space] ⇌ Ammonium [cytosol] | several | - | none (spontaneous) | -
O2 transport  diffusion | O2 [extracellular space] ⇌ O2 [cytosol] | several | - | none (spontaneous) | -
Orotic acid transport inout via proton symporter | H+ [extracellular space] + Orotate [extracellular space] → H+ [cytosol] + Orotate [cytosol] | several | - | - | -
Pantothenate reversible transport via proton symport | H+ [extracellular space] + (R)-Pantothenate [extracellular space] ⇌ H+ [cytosol] + (R)-Pantothenate [cytosol] | several | - | - | -
L proline reversible transport via proton symport | H+ [extracellular space] + L-Proline [extracellular space] ⇌ H+ [cytosol] + L-Proline [cytosol] | several | - | WP_011154817.1 | -
Pyridoxine transport via diffusion | Pyridoxine [extracellular space] ⇌ Pyridoxine [cytosol] | several | - | - | -

Genes: WP_011154817.1, WP_011154995.1, WP_011154779.1, WP_011155520.1, WP_011155349.1